Streptomycin biosynthesis - Planctobacterium marinum
KEGG pathway pmaw00521
Organism: Planctobacterium marinum (Prokaryotes > Bacteria > other Gammaproteobacteria > Planctobacterium)
Derived from the reference map by orthology, which does not show that the pathway is active here.
Only part of this genome's gene assignments is listed here.
Class: Metabolism > Biosynthesis of other secondary metabolites

Streptomycin is an aminocyclitol-aminoglycoside antibiotic produced by Streptomyces griseus. Streptomycin consists of aminocyclitol (streptidine), 6-deoxyhexose (streptose), and N-methyl-L-glucosamine moieties, which are formed by independent biosynthetic pathways. All of the moieties are derived from D-glucose. The streptidine moiety is synthesized via myo-inositol, which is then oxidized at C-1 and transaminated to give scyllo-inosamine. After phosphorylation, the compound is transamidinated by arginine. The same procedure is repeated at the C-3 position. The streptose moiety is made from D-glucose via a dTDP-glucose pathway. The exact biosynthetic route for the N-methyl-L-glucosamine moiety is unknown, though the biosynthetic gene cluster have been proposed.

dTDP-L-Rha biosynthesis, Glc-1P => dTDP-L-Rha (module M00793, partly present):
Step 1: D-Glucose 1-phosphate => dTDP-glucose. dTTP + D-Glucose 1-phosphate <=> Diphosphate + dTDP-glucose (R02328, EC 2.7.7.24). Catalysed by glucose-1-phosphate thymidylyltransferase: rmlA (MACH26_31980).
Step 2: dTDP-glucose => dTDP-4-oxo-6-deoxy-D-glucose. dTDP-glucose <=> dTDP-4-oxo-6-deoxy-D-glucose + H2O (R06513, EC 4.2.1.46). Catalysed by dTDP-glucose 4,6-dehydratase: rfbB (MACH26_31990), wgaI (MACH26_32970).
Step 3: dTDP-4-oxo-6-deoxy-D-glucose => dTDP-4-dehydro-beta-L-rhamnose. Reaction R06514.
Step 4: dTDP-4-dehydro-beta-L-rhamnose => dTDP-L-rhamnose. dTDP-L-rhamnose + NADP+ <=> dTDP-4-dehydro-beta-L-rhamnose + NADPH + H+ (R02777, EC 1.1.1.133). Catalysed by dTDP-4-dehydrorhamnose reductase: MACH26_32880.

Further reactions:
- D-Glucose 1-phosphate <=> D-Glucose 6-phosphate (R08639, EC 5.4.2.2). Catalysed by phosphoglucomutase: pgm (MACH26_23390).
- 1D-myo-Inositol 3-phosphate => myo-Inositol. 1D-myo-Inositol 3-phosphate + H2O <=> myo-Inositol + Orthophosphate (R01187, EC 3.1.3.25). Catalysed by myo-inositol-1(or 4)-monophosphatase: MACH26_33700.
- D-Glucose => D-Glucose 6-phosphate. ATP + D-Glucose <=> ADP + D-Glucose 6-phosphate (R00299, EC 2.7.1.2). Catalysed by glucokinase: glk (MACH26_14740).
